Cysteine and methionine metabolism - Plasmodium vivax
KEGG pathway pvx00270
Organism: Plasmodium vivax (Eukaryotes > Protists > Alveolates > Apicomplexans)
Derived from the reference map by orthology, which does not show that the pathway is active here.
Class: Metabolism > Amino acid metabolism

Cysteine and methionine are sulfur-containing amino acids. Cysteine is synthesized from serine through different pathways in different organism groups. In bacteria and plants, cysteine is converted from serine (via acetylserine) by transfer of hydrogen sulfide. In animals, methionine-derived homocysteine is used as sulfur source and its condensation product with serine (cystathionine) is converted to cysteine. Cysteine is metabolized to pyruvate in multiple routes. Methionine is an essential amino acid, which animals cannot synthesize. In bacteria and plants, methionine is synthesized from aspartate. S-Adenosylmethionine (SAM), synthesized from methionine and ATP, is a methyl group donor in many important transfer reactions including DNA methylation for regulation of gene expression. SAM may also be used to regenerate methionine in the methionine salvage pathway.

Methionine degradation (module M00035, partly present):
1. L-Methionine => S-Adenosyl-L-methionine. Orthophosphate + Diphosphate + S-Adenosyl-L-methionine <=> ATP + L-Methionine + H2O (R00177, EC 2.5.1.6). Catalysed by S-adenosylmethionine synthetase: PVX_099525.
2. S-Adenosyl-L-methionine => S-Adenosyl-L-homocysteine. S-Adenosyl-L-methionine + DNA cytosine <=> S-Adenosyl-L-homocysteine + 5-Methylcytosine in DNA (R04858, EC 2.1.1.37). Catalysed by DNA (cytosine-5)-methyltransferase 1: PVX_081670.
3. S-Adenosyl-L-homocysteine => L-Homocysteine. S-Adenosyl-L-homocysteine + H2O <=> Adenosine + L-Homocysteine (R00192, EC 3.13.2.1). Catalysed by adenosylhomocysteinase: PVX_080200.
4. L-Serine + L-Homocysteine => L-Cystathionine. Reaction R01290. No gene is listed for this step.

Further reactions:
  S-Adenosylmethioninamine => 5'-Methylthioadenosine. S-Adenosylmethioninamine + Putrescine <=> 5'-Methylthioadenosine + Spermidine (R01920, EC 2.5.1.16). Catalysed by spermidine synthase: PVX_092065.
  (S)-2-Aminobutanoate => gamma-L-Glutamyl-L-2-aminobutyrate. ATP + L-Glutamate + (S)-2-Aminobutanoate <=> ADP + Orthophosphate + gamma-L-Glutamyl-L-2-aminobutyrate (R10993, EC 6.3.2.2). Catalysed by glutamate---cysteine ligase catalytic subunit: PVX_099360.
  gamma-L-Glutamyl-L-2-aminobutyrate => Ophthalmate. ATP + gamma-L-Glutamyl-L-2-aminobutyrate + Glycine <=> ADP + Orthophosphate + Ophthalmate (R10994, EC 6.3.2.3). Catalysed by glutathione synthase: PVX_080630.
  3-Sulfino-L-alanine => 3-Sulfinylpyruvate. 3-Sulfino-L-alanine + 2-Oxoglutarate <=> 3-Sulfinylpyruvate + L-Glutamate (R02619, EC 2.6.1.1). Catalysed by aspartate aminotransferase, mitochondrial: PVX_003655.
  Mercaptopyruvate => Pyruvate. Mercaptopyruvate + Thioredoxin <=> Hydrogen sulfide + Pyruvate + Thioredoxin disulfide (R03105, EC 2.8.1.2). Catalysed by thiosulfate/3-mercaptopyruvate sulfurtransferase: PVX_084355.
  L-Cysteine <=> Mercaptopyruvate. L-Cysteine + 2-Oxoglutarate <=> Mercaptopyruvate + Glutamate (R00896, EC 2.6.1.1). Catalysed by aspartate aminotransferase, mitochondrial: PVX_003655.
  L-Cysteate <=> 3-Sulfopyruvate. L-Cysteate + 2-Oxoglutarate <=> 3-Sulfopyruvate + L-Glutamate (R02433, EC 2.6.1.1). Catalysed by aspartate aminotransferase, mitochondrial: PVX_003655.

Compounds on the reference map, across all species:
S-Adenosyl-L-methionine; S-Adenosyl-L-homocysteine; Pyruvate; L-Alanine; L-Aspartate; Glutathione; Sulfate; L-Serine; L-Methionine; Sulfite; L-Cysteine; 2-Oxobutanoate; L-Homocysteine; 5'-Methylthioadenosine; 3-Phospho-D-glycerate; L-Homoserine; Hydrogen sulfide; Methanethiol; L-Aspartate 4-semialdehyde; L-Cystine; L-Cysteate; 3-Sulfino-L-alanine; D-Cysteine; Mercaptopyruvate; O-Acetyl-L-serine; O-Phospho-L-serine; O-Acetyl-L-homoserine; O-Succinyl-L-homoserine; S-Adenosylmethioninamine; 4-Methylthio-2-oxobutanoic acid; 1-Aminocyclopropane-1-carboxylate; L-Homocystine; Thiocysteine; Dehydroalanine; L-Cystathionine; (S)-2-Aminobutanoate; L-Methionine S-oxide; 4-Phospho-L-aspartate; 5-Methylthio-D-ribose; N-Formylmethionine; 3-Phosphonooxypyruvate; S-Inosyl-L-homocysteine; S-Ribosyl-L-homocysteine; S-Methyl-5-thio-D-ribose 1-phosphate; S-Methyl-5-thio-D-ribulose 1-phosphate; Nicotianamine; Aminoacyl-L-methionine; S-Glutathionyl-L-cysteine; 3-Sulfinylpyruvate; 3-Sulfopyruvate; 3-Mercaptolactate; S-Sulfo-L-cysteine; Ethylene; 3-(Methylthio)propanoate; Sulfur dioxide; 1-Deoxy-D-xylulose 5-phosphate; HSO3-; (S)-3-Sulfolactate; (2R)-3-Sulfolactate; 1,2-Dihydroxy-5-(methylthio)pent-1-en-3-one; 2,3-Diketo-5-methylthiopentyl-1-phosphate; 2-Hydroxy-3-keto-5-methylthiopentenyl-1-phosphate; N-Acyl-L-homoserine lactone; 5'-S-Methyl-5'-thioinosine; gamma-L-Glutamyl-L-2-aminobutyrate; Ophthalmate; S-Methyl-1-thio-D-xylulose 5-phosphate

Related pathways:
  Glycolysis / Gluconeogenesis; Alanine, aspartate and glutamate metabolism; Glycine, serine and threonine metabolism; Glutathione metabolism; Pyruvate metabolism; Propanoate metabolism; Pantothenate and CoA biosynthesis; Terpenoid backbone biosynthesis
